One subsystem of AGORA2 Blautia luti ERR1022379, a genome-scale metabolic model of Blautia luti ERR1022379, version 2.01: 11 reactions and 11 genes.

reaction | equation | compartment | EC | gene rule | PMID
ATP phosphoribosyltransferase | ATP + 5-Phospho-alpha-D-ribose 1-diphosphate -> Diphosphate + 1-(5-Phosphoribosyl)-ATP | cytosol | 2.4.2.17 | ERR1022379.contigs.RAST.CDS.2839 or (ERR1022379.contigs.RAST.CDS.2840 and unknown gene) | -
phosphoribosyl-ATP pyrophosphatase | H2O + 1-(5-Phosphoribosyl)-ATP -> H+ + Diphosphate + 1-(5-Phosphoribosyl)-AMP | cytosol | 3.6.1.31 | ERR1022379.contigs.RAST.CDS.2836 and ERR1022379.contigs.RAST.CDS.2836 | -
phosphoribosyl-AMP cyclohydrolase | H2O + 1-(5-Phosphoribosyl)-AMP -> 1-(5-Phosphoribosyl)-5-[(5-phosphoribosylamino)methylideneamino]imidazole-4-carboxamide | cytosol | 3.5.4.19 | ERR1022379.contigs.RAST.CDS.2836 and ERR1022379.contigs.RAST.CDS.2836 | -
1-(5-phosphoribosyl)-5-[(5-phosphoribosylamino)methylideneamino)imidazole-4-carboxamide isomerase | 1-(5-Phosphoribosyl)-5-[(5-phosphoribosylamino)methylideneamino]imidazole-4-carboxamide <-> 5-[(5-phospho-1-deoxyribulos-1-ylamino)methylideneamino]-1-(5-phosphoribosyl)imidazole-4-carboxamide | cytosol | 5.3.1.16 | ERR1022379.contigs.RAST.CDS.1549 or ERR1022379.contigs.RAST.CDS.2836 | -
Imidazole-glycerol-3-phosphate synthase | L-glutamine + 5-[(5-phospho-1-deoxyribulos-1-ylamino)methylideneamino]-1-(5-phosphoribosyl)imidazole-4-carboxamide -> 5-Amino-1-(5-Phospho-D-ribosyl)imidazole-4-carboxamide + D-erythro-1-(Imidazol-4-yl)glycerol 3-phosphate + L-glutamate + H+ | cytosol | 2.4.2.- | ERR1022379.contigs.RAST.CDS.3180 and ERR1022379.contigs.RAST.CDS.3181 | -
imidazoleglycerol-phosphate dehydratase | D-erythro-1-(Imidazol-4-yl)glycerol 3-phosphate -> H2O + 3-(Imidazol-4-yl)-2-oxopropyl phosphate | cytosol | 4.2.1.19 | ERR1022379.contigs.RAST.CDS.2837 | -
Histidinol-phosphate aminotransferase (EC 2.6.1.9) | 2-Oxoglutarate + L-Histidinol phosphate <-> L-glutamate + 3-(Imidazol-4-yl)-2-oxopropyl phosphate | cytosol | 2.6.1.9 | unknown gene and ERR1022379.contigs.RAST.CDS.2563 | -
histidinol-phosphatase | H2O + L-Histidinol phosphate -> L-Histidinol + phosphate | cytosol | 3.1.3.15 | ERR1022379.contigs.RAST.CDS.2643 | -
L-histidinol:NAD+ oxidoreductase | L-Histidinol + NAD+ <-> H+ + L-Histidinal + NADH | cytosol | - | ERR1022379.contigs.RAST.CDS.2838 | -
L-histidinal:NAD+ oxidoreductase | H2O + L-Histidinal + NAD+ -> 2 H+ + L-histidine + NADH | cytosol | - | ERR1022379.contigs.RAST.CDS.2838 | -
Imidazole Acetaldeyde Dehydrogenase | H2O + imidazole-4-acetaldehyde + NAD+ -> 2 H+ + imidazol-4-ylacetate + NADH | cytosol | 1.2.1.3 | ERR1022379.contigs.RAST.CDS.102 | -

Subsystem: Histidine metabolism